Lipoprotein biosynthesis (signal peptide cleavage) in Leptospira fluminis

Class: Protein modification. Proteins placed by automatic annotation (unreviewed entries).

Other members. Genes: lspA (EHO61_10060, A0A4R9GP89)
